# Other glycan degradation - Myotis daubentonii (Daubenton's bat)
KEGG pathway mdt00511
Organism: Myotis daubentonii (Daubenton's bat) (Eukaryotes > Animals > Mammals > Chiroptera)
Genes are placed on KEGG's reference pathway by orthology. The organism may not use every step.
Class: Metabolism > Glycan biosynthesis and metabolism

Genes
- NEU1 (132237701): sialidase-1 [K01186; EC 3.2.1.18]
- MAN2C1 (132231416): alpha-mannosidase [K01191; EC 3.2.1.24]
- MANBA (132215683): beta-mannosidase [K01192; EC 3.2.1.25]
- GBA1 (132221166): glucosylceramidase [K01201; EC 3.2.1.45]
- FUCA1 (132231533): alpha-L-fucosidase [K01206; EC 3.2.1.51]
- FUCA2 (132236952): alpha-L-fucosidase [K01206; EC 3.2.1.51]
- ENGASE (132219159): mannosyl-glycoprotein endo-beta-N-acetylglucosaminidase [K01227; EC 3.2.1.96]
- AGA (132228767): N4-(beta-N-acetylglucosaminyl)-L-asparaginase [K01444; EC 3.5.1.26]
- GLB1 (132215644): beta-galactosidase [K12309; EC 3.2.1.23]
- MAN2B1 (132234905): lysosomal alpha-mannosidase [K12311; EC 3.2.1.24]
- MAN2B2 (132227618): epididymis-specific alpha-mannosidase [K12312; EC 3.2.1.24]
- NEU2 (132237945): sialidase-2/3/4 [K12357; EC 3.2.1.18]
- NEU4 (132237954): sialidase-2/3/4 [K12357; EC 3.2.1.18]
- NEU3 (132240793): sialidase-2/3/4 [K12357; EC 3.2.1.18]
- HEXA (132212362): hexosaminidase [K12373; EC 3.2.1.52]
- HEXB (132233529): hexosaminidase [K12373; EC 3.2.1.52]
- HEXD (132219240): hexosaminidase [K14459; EC 3.2.1.52]
- GBA2 (132212129): non-lysosomal glucosylceramidase [K17108; EC 3.2.1.45]
